Thiamine diphosphate biosynthesis in Zobellia galactanivorans

Class: Cofactor biosynthesis. Proteins placed by automatic annotation (unreviewed entries).

Sub-pathway: thiamine phosphate from 4-amino-2-methyl-5-diphosphomethylpyrimidine and 4-methyl-5-(2-phosphoethyl)-thiazole
Step 1 of 1: thiamine phosphate synthase (EC 2.5.1.3). Genes: thiE (zobellia_3656, G0L8R9)
  2-[(2R,5Z)-2-carboxy-4-methylthiazol-5(2H)-ylidene]ethyl phosphate + 4-amino-2-methyl-5-(diphosphooxymethyl)pyrimidine + 2 H(+) = thiamine phosphate + CO2 + diphosphate [RHEA:47844]
  2-(2-carboxy-4-methylthiazol-5-yl)ethyl phosphate + 4-amino-2-methyl-5-(diphosphooxymethyl)pyrimidine + 2 H(+) = thiamine phosphate + CO2 + diphosphate [RHEA:47848]
  4-methyl-5-(2-phosphooxyethyl)-thiazole + 4-amino-2-methyl-5-(diphosphooxymethyl)pyrimidine + H(+) = thiamine phosphate + diphosphate [RHEA:22328]

Sub-pathway: thiamine diphosphate from thiamine phosphate
Step 1 of 1: thiamine-phosphate kinase (EC 2.7.4.16). Genes: thiL (zobellia_1836, G0L513)
  thiamine phosphate + ATP = thiamine diphosphate + ADP [RHEA:15913]

Not placed at a step:
Member: phosphomethylpyrimidine synthase (EC 4.1.99.17). Genes: thiC (zobellia_3654, G0L8R8)
  5-amino-1-(5-phospho-beta-D-ribosyl)imidazole + S-adenosyl-L-methionine = 4-amino-2-methyl-5-(phosphooxymethyl)pyrimidine + CO + 5'-deoxyadenosine + formate + L-methionine + 3 H(+) [RHEA:24840]
Member: thiazole synthase (EC 2.8.1.10). Genes: thiG (zobellia_3657, G0L1P3)
  [ThiS sulfur-carrier protein]-C-terminal-Gly-aminoethanethioate + 2-iminoacetate + 1-deoxy-D-xylulose 5-phosphate = [ThiS sulfur-carrier protein]-C-terminal Gly-Gly + 2-[(2R,5Z)-2-carboxy-4-methylthiazol-5(2H)-ylidene]ethyl phosphate + 2 H2O + H(+) [RHEA:26297]
